MapMan bin: Cell cycle organisation > organellar DNA replication > DNA gyrase complex > subunit A
Species: Triticum aestivum
Database: MapMan bin assignment (PLAZA 5.0)
Identifier: 13.5.3.1
Parent bin: Cell cycle organisation > organellar DNA replication > DNA gyrase complex

Genes assigned to this bin (3):
- LOC123105600 (probable DNA gyrase subunit A, chloroplastic/mitochondrial)
- LOC123113911 (probable DNA gyrase subunit A, chloroplastic/mitochondrial)
- LOC123123417 (probable DNA gyrase subunit A, chloroplastic/mitochondrial)
